Lipoprotein biosynthesis (diacylglyceryl transfer) in Tardibacter chloracetimidivorans

Class: Protein modification. Proteins placed by automatic annotation (unreviewed entries).

Member: phosphatidylglycerol--prolipoprotein diacylglyceryl transferase (EC 2.5.1.145). Genes: lgt (BSL82_16260, A0A1L3ZYE1)
  L-cysteinyl-[prolipoprotein] + a 1,2-diacyl-sn-glycero-3-phospho-(1'-sn-glycerol) = an S-1,2-diacyl-sn-glyceryl-L-cysteinyl-[prolipoprotein] + sn-glycerol 1-phosphate + H(+) [RHEA:56712]
